APC/C-mediated degradation of cell cycle proteins

Organism: Sus scrofa
Source: Reactome R-SSC-174143; GO: anaphase-promoting complex-dependent catabolic process (GO:0031145)

Inferred computationally, by protein orthology, from the curated human pathway; names of forms and residue numbers follow that pathway's proteins.

Part of: Regulation of mitotic cell cycle
Child pathways:
- Conversion from APC/C:Cdc20 to APC/C:Cdh1 in late anaphase
- Activation of APC/C and APC/C:Cdc20 mediated degradation of mitotic proteins
- Autodegradation of Cdh1 by Cdh1:APC/C
- Regulation of APC/C activators between G1/S and early anaphase
- APC/C:Cdh1 mediated degradation of Cdc20 and other APC/C:Cdh1 targeted proteins in late mitosis/early G1

References, PMID: 12446569, 7985232, 10733526, 15678131, 11336713, 15840442, 10465783, 16413484, 11340163, 12049731, 15949434, 11562348

Members (sub-pathways included) (62): A0A286ZS34, ADRM1, ANAPC1, ANAPC10, ANAPC11, ANAPC15, ANAPC16, ANAPC2, ANAPC4, ANAPC5, ANAPC7, AURKA, AURKB, BUB1B, BUB3, CCNA1, CCNA2, CCNB1, CDC14A, CDC16, CDC20, CDC23, CDC26, CDC27, CDK1, CDK2, FBXO5, FZR1, MAD2L1, PLK1, PSMA3, PSMA6, PSMA7, PSMB1, PSMB2, PSMB3, PSMB7, PSMC1, PSMC2, PSMC3, PSMC4, PSMC6, PSMD1, PSMD11, PSMD12, PSMD13, PSMD14, PSMD2, PSMD3, PSMD6, PSMD7, PSMD8, PTTG1, RB1, RPS27A, SKP2, UBA52, UBC, UBE2C, UBE2D1, UBE2E1, UBE2S